Tetrahydrofolate interconversion in Loxia curvirostra

Class: One-carbon metabolism. Proteins placed by automatic annotation (unreviewed entries).

Member: glycine hydroxymethyltransferase (EC 2.1.2.1). Genes: Shmt1 (LOXCUR_R05219, A0A7K7IEM0)
  (6R)-5,10-methylene-5,6,7,8-tetrahydrofolate + glycine + H2O = (6S)-5,6,7,8-tetrahydrofolate + L-serine [RHEA:15481]
Member: methylenetetrahydrofolate reductase (NADPH) (EC 1.5.1.53); methylenetetrahydrofolate reductase [NAD(P)H] (EC 1.5.1.20). Genes: Mthfr (LOXCUR_R11914, A0A7K7IN96)
  (6S)-5-methyl-5,6,7,8-tetrahydrofolate + NADP(+) = (6R)-5,10-methylene-5,6,7,8-tetrahydrofolate + NADPH + H(+) [RHEA:19817]
Member: methenyltetrahydrofolate cyclohydrolase (EC 3.5.4.9); formate--tetrahydrofolate ligase (EC 6.3.4.3). Genes: Mthfd1 (LOXCUR_R02516, A0A7K7IHN6)
  (6R)-5,10-methenyltetrahydrofolate + H2O = (6R)-10-formyltetrahydrofolate + H(+) [RHEA:23700]
  (6S)-5,6,7,8-tetrahydrofolate + formate + ATP = (6R)-10-formyltetrahydrofolate + ADP + phosphate [RHEA:20221]
Other members. Genes: Shmt2 (LOXCUR_R04889, A0A7K7IJR6), Mthfd1l (LOXCUR_R14250, A0A7K7IW12)
